2754695.3 (emmamglass/ProbioticsAndWomensHealth): alpha-Linolenic acid metabolism
Organism: Microvirga mediterraneensis
3 reactions and 1 gene.
The model file names no subsystems; reactions are grouped by the subsystem or pathway that their identifiers have in BiGG, VMH, KEGG or MetaCyc, so a group may be only a fragment of its pathway.
Gene identifiers with a prefix, such as moc:BB934_00300, appear to be sequence matches in KEGG and can belong to other species.

1. rxn07689 (rxn07689_c), EC 2.3.1.16
   (+)-7-Isojasmonic acid CoA + Acetyl-CoA <-> 3-Oxo-OPC4-CoA + CoA  (cytosol)
   Genes: moc:BB934_00300

2. rxn07681 (rxn07681_c), EC 2.3.1.16
   OPC6-CoA + Acetyl-CoA <-> 3-Oxo-OPC8-CoA + CoA  (cytosol)
   Genes: moc:BB934_00300

3. rxn07685 (rxn07685_c), EC 2.3.1.16
   OPC4-CoA + Acetyl-CoA <-> 3-Oxo-OPC6-CoA + CoA  (cytosol)
   Genes: moc:BB934_00300